Arginine biosynthesis - Sceloporus undulatus (fence lizard)
KEGG pathway sund00220
Organism: Sceloporus undulatus (fence lizard) (Eukaryotes > Animals > Reptiles > Squamata)
Derived from the reference map by orthology, which does not show that the pathway is active here.
Class: Metabolism > Amino acid metabolism

Urea cycle (module M00029, complete in this genome):
Step 1: Ammonia => Carbamoyl phosphate. 2 ATP + Ammonia + CO2 + H2O <=> 2 ADP + Orthophosphate + Carbamoyl phosphate (R00149, EC 6.3.4.16). Catalysed by carbamoyl-phosphate synthase (ammonia): CPS1 (121919956).
Step 2: Carbamoyl phosphate + L-Ornithine => L-Citrulline. Carbamoyl phosphate + L-Ornithine <=> Orthophosphate + L-Citrulline (R01398, EC 2.1.3.3). Catalysed by ornithine carbamoyltransferase: OTC (121927211).
Step 3: L-Citrulline + L-Aspartate => N-(L-Arginino)succinate. ATP + L-Citrulline + L-Aspartate <=> AMP + Diphosphate + N-(L-Arginino)succinate (R01954, EC 6.3.4.5). Catalysed by argininosuccinate synthase: ASS1 (121936312).
Step 4: N-(L-Arginino)succinate => L-Arginine + Fumarate. N-(L-Arginino)succinate <=> Fumarate + L-Arginine (R01086, EC 4.3.2.1). Catalysed by argininosuccinate lyase: ASL (121916812).
Step 5: L-Arginine => L-Ornithine + Urea. L-Arginine + H2O <=> L-Ornithine + Urea (R00551, EC 3.5.3.1). Catalysed by arginase: ARG2 (121915035).

Ornithine-ammonia cycle (module M00978, partly present):
Step 1: Ammonia => L-Glutamine. ATP + L-Glutamate + Ammonia <=> ADP + Orthophosphate + L-Glutamine (R00253, EC 6.3.1.2). Catalysed by glutamine synthetase: GLUL (121927739), 121936456.
Step 2: L-Glutamine => Carbamoyl phosphate. 2 ATP + L-Glutamine + HCO3- + H2O <=> 2 ADP + Orthophosphate + L-Glutamate + Carbamoyl phosphate (R00575, EC 6.3.5.5). Catalysed by carbamoyl-phosphate synthase / aspartate carbamoyltransferase / dihydroorotase: CAD (121931149).
Step 3: Carbamoyl phosphate => L-Citrulline. Reaction R01398 (OTC), as in step 2 of module M00029.
Step 4: L-Citrulline => N-(L-Arginino)succinate. Reaction R01954 (ASS1), as in step 3 of module M00029.
Step 5: N-(L-Arginino)succinate => L-Arginine. Reaction R01086 (ASL), as in step 4 of module M00029.
Step 6: L-Arginine => CO2 + Ammonia. Reaction R13308. No gene is listed for this step.

Further reactions:
  N-Acetylornithine => L-Ornithine. N-Acetylornithine + H2O <=> Acetate + L-Ornithine (R00669, EC 3.5.1.14). Catalysed by aminoacylase: ACY1 (121920958).
  L-Glutamate <=> Ammonia. L-Glutamate + NAD+ + H2O <=> 2-Oxoglutarate + Ammonia + NADH + H+ (R00243, EC 1.4.1.3). Catalysed by glutamate dehydrogenase (NAD(P)+): 121920364, GLUD1 (121924737).
  L-Glutamate <=> Ammonia. L-Glutamate + NADP+ + H2O <=> 2-Oxoglutarate + Ammonia + NADPH + H+ (R00248, EC 1.4.1.3). Catalysed by glutamate dehydrogenase (NAD(P)+): 121920364, GLUD1.
  L-Arginine <=> L-Citrulline. 2 L-Arginine + 4 Oxygen + 3 NADPH + 3 H+ <=> 2 Nitric oxide + 2 L-Citrulline + 3 NADP+ + 4 H2O (R00557, EC 1.14.13.39). Catalysed by nitric-oxide synthase, brain: NOS1 (121916538); nitric-oxide synthase, inducible: 121917020; nitric-oxide synthase, endothelial: NOS3 (121934954).
  L-Glutamine => Ammonia. L-Glutamine + H2O <=> L-Glutamate + Ammonia (R00256, EC 3.5.1.2, 6.3.5.5). Catalysed by glutaminase: GLS2 (121920446), GLS (121937237); carbamoyl-phosphate synthase / aspartate carbamoyltransferase / dihydroorotase: CAD.
  2-Oxoglutarate => L-Glutamate. L-Alanine + 2-Oxoglutarate <=> Pyruvate + L-Glutamate (R00258, EC 2.6.1.2). Catalysed by alanine transaminase: GPT2 (121914511), 121929719.
  2-Oxoglutarate => L-Glutamate. L-Aspartate + 2-Oxoglutarate <=> Oxaloacetate + L-Glutamate (R00355, EC 2.6.1.1). Catalysed by aspartate aminotransferase, cytoplasmic: GOT1 (121926583), GOT1L1 (121934742); aspartate aminotransferase, mitochondrial: GOT2 (121914942).

Modules complete in this genome:
  Urea cycle (M00029)
  Arginine biosynthesis, ornithine => arginine (M00844)
